One subsystem of AGORA2 Paraburkholderia sediminicola LMG 24238, a genome-scale metabolic model of Paraburkholderia sediminicola LMG 24238, version 2.01: 11 reactions and 18 genes.
Reactions are grouped by the subsystem they have in other AGORA2 strains.

1. 2-Oxo-2,5-dihydrofuran-5-acetate delta3-delat2-isomerase, EC 5.3.3.4
   Muconolactone ⇌ 5-Oxo-4,5-dihydrofuran-2-acetate  (cytoplasm)
   Genes: BLT79_RS07640
   MetaNetX MNXR3657

2. 3-oxoadipate enol-lactone hydrolase, EC 3.1.1.24
   5-Oxo-4,5-dihydrofuran-2-acetate + H2O → 3-Oxoadipate + H+  (cytoplasm)
   Genes: BLT79_RS15055 or BLT79_RS19240
   MetaNetX MNXR4008

3. 4-oxalocrotonate tautomerase, EC 5.3.2.6
   2-Hydroxymuconate ⇌ 4-Oxalocrotonate  (cytoplasm)
   Genes: BLT79_RS17760
   MetaNetX MNXR59574

4. protocatechuate 3,4-dioxygenase, EC 1.13.11.3
   Protocatechuate + O2 → 3-Carboxy-cis,cis-muconate + 2 H+  (cytoplasm)
   Genes: BLT79_RS33145 or BLT79_RS33140
   MetaNetX MNXR4119

5. 2-Carboxy-2,5-dihydro-5-oxofuran-2-acetate lyase (decyclizing), EC 5.5.1.2
   2-Carboxy-2,5-dihydro-5-oxofuran-2-acetate ⇌ 3-Carboxy-cis,cis-muconate + H+  (cytoplasm)
   Genes: BLT79_RS19235
   MetaNetX MNXR3655

6. benzoate 1,2-dioxygenase, EC 1.14.12.10
   benzoate + H+ + NADH + O2 → cis-1,2-dihydroxycyclohexa-3,5-diene-1-carboxylate + NAD+  (cytoplasm)
   Genes: BLT79_RS07665 or BLT79_RS07660
   MetaNetX MNXR986

7. 1,2-dihydrodihydroxybenzoate dehydrogenase, EC 1.3.1.25
   cis-1,2-dihydroxycyclohexa-3,5-diene-1-carboxylate + NAD+ → Catechol + CO2 + H+ + NADH  (cytoplasm)
   Genes: BLT79_RS07675
   MetaNetX MNXR989

8. catechol 1,2-dioxygenase, EC 1.13.11.1
   Catechol + O2 → cis,cis-Muconate + H+  (cytoplasm)
   Genes: BLT79_RS07655
   MetaNetX MNXR1048

9. muconate cycloisomerase, EC 5.5.1.1
   cis,cis-Muconate + H+ ⇌ mucolactone  (cytoplasm)
   Genes: BLT79_RS31705 or BLT79_RS31660 or BLT79_RS07645
   MetaNetX MNXR3656

10. Benzoate 1,2-dioxygenase, NADP, EC 1.14.12.10
   benzoate + H+ + NADPH + O2 → cis-1,2-dihydroxycyclohexa-3,5-diene-1-carboxylate + NADP+  (cytoplasm)
   Genes: BLT79_RS07665 or BLT79_RS07660
   MetaNetX MNXR16233

11. 4-carboxymuconolactone decarboxylase, EC 4.1.1.44
   2-Carboxy-2,5-dihydro-5-oxofuran-2-acetate + H+ → 5-Oxo-4,5-dihydrofuran-2-acetate + CO2  (cytoplasm)
   Genes: BLT79_RS20370 or BLT79_RS00755 or BLT79_RS19245 or BLT79_RS20375
   MetaNetX MNXR228

Subsystem: Benzoate degradation